# Lysine degradation - Shewanella loihica
KEGG pathway slo00310
Organism: Shewanella loihica (Prokaryotes > Bacteria > other Gammaproteobacteria > Shewanella)
The steps and any description are KEGG's general ones. This genome's genes are matched to them by orthology.
Class: Metabolism > Amino acid metabolism

[Reactions]
* 5-Aminopentanoate <=> 5-Oxopentanoate. 5-Aminopentanoate + 2-Oxoglutarate <=> 5-Oxopentanoate + L-Glutamate (R02274, EC 2.6.1.48). Catalysed by 4-aminobutyrate aminotransferase / (S)-3-amino-2-methylpropionate transaminase / 5-aminovalerate transaminase: Shew_3172.
* 5-Oxopentanoate <=> Glutarate. 5-Oxopentanoate + NAD+ + H2O <=> Glutarate + NADH + H+ (R02401, EC 1.2.1.20). Catalysed by succinate-semialdehyde dehydrogenase / glutarate-semialdehyde dehydrogenase: Shew_3173.
* Glutaryl-CoA => Crotonoyl-CoA. Glutaryl-CoA + Electron-transferring flavoprotein <=> Crotonoyl-CoA + Reduced electron-transferring flavoprotein + CO2 (R02488, EC 1.3.8.6). Catalysed by glutaryl-CoA dehydrogenase: Shew_0900.
* Crotonoyl-CoA => (S)-3-Hydroxybutanoyl-CoA. (S)-3-Hydroxybutanoyl-CoA <=> Crotonoyl-CoA + H2O (R03026, EC 4.2.1.17). Catalysed by 3-hydroxyacyl-CoA dehydrogenase / enoyl-CoA hydratase / 3-hydroxybutyryl-CoA epimerase: Shew_2425; 3-hydroxyacyl-CoA dehydrogenase / enoyl-CoA hydratase / 3-hydroxybutyryl-CoA epimerase / enoyl-CoA isomerase: Shew_0019.
* (S)-3-Hydroxybutanoyl-CoA <=> Acetoacetyl-CoA. (S)-3-Hydroxybutanoyl-CoA + NAD+ <=> Acetoacetyl-CoA + NADH + H+ (R01975, EC 1.1.1.35). Catalysed by 3-hydroxyacyl-CoA dehydrogenase / enoyl-CoA hydratase / 3-hydroxybutyryl-CoA epimerase: Shew_2425; 3-hydroxyacyl-CoA dehydrogenase / enoyl-CoA hydratase / 3-hydroxybutyryl-CoA epimerase / enoyl-CoA isomerase: Shew_0019.
* Acetoacetyl-CoA => Acetyl-CoA. 2 Acetyl-CoA <=> CoA + Acetoacetyl-CoA (R00238, EC 2.3.1.9). Catalysed by acetyl-CoA C-acetyltransferase: Shew_1667, Shew_2858.
* [Dihydrolipoyllysine-residue succinyltransferase] S-glutaryldihydrolipoyllysine => Glutaryl-CoA. Glutaryl-CoA + Enzyme N6-(dihydrolipoyl)lysine <=> CoA + [Dihydrolipoyllysine-residue succinyltransferase] S-glutaryldihydrolipoyllysine (R02571, EC 2.3.1.61). Catalysed by 2-oxoglutarate dehydrogenase E2 component (dihydrolipoamide succinyltransferase): Shew_1656.
* Enzyme N6-(dihydrolipoyl)lysine => Enzyme N6-(lipoyl)lysine. Enzyme N6-(dihydrolipoyl)lysine + NAD+ <=> Enzyme N6-(lipoyl)lysine + NADH + H+ (R07618, EC 1.8.1.4). Catalysed by dihydrolipoyl dehydrogenase: Shew_3429.
